Organism: Terrapene triunguis. Proteins placed by automatic annotation (unreviewed entries).

Sub-pathway: N-acetyl-alpha-D-glucosamine 1-phosphate from alpha-D-glucosamine 6-phosphate (route I)
Step 1 of 2: glucosamine-phosphate N-acetyltransferase (EC 2.3.1.4). Genes: GNPNAT1 (A0A674K3M8)
  D-glucosamine 6-phosphate + acetyl-CoA = N-acetyl-D-glucosamine 6-phosphate + CoA + H(+) [RHEA:10292]
Step 2 of 2: phosphoacetylglucosamine mutase (EC 5.4.2.3). Genes: PGM3 (A0A674JBC5)
  N-acetyl-alpha-D-glucosamine 1-phosphate = N-acetyl-D-glucosamine 6-phosphate [RHEA:23804]

Sub-pathway: alpha-D-glucosamine 6-phosphate from D-fructose 6-phosphate
Step 1 of 1: glutamine--fructose-6-phosphate transaminase (isomerizing) (EC 2.6.1.16). Genes: GFPT1 (A0A674IID4), GFPT2 (A0A674KCL3)
  D-fructose 6-phosphate + L-glutamine = D-glucosamine 6-phosphate + L-glutamate [RHEA:13237]

Pathway: UDP-N-acetyl-alpha-D-glucosamine biosynthesis (nucleotide-sugar biosynthesis) in Terrapene triunguis.
